tRNA modification in Neisseria gonorrhoeae FA 1090

Genome GCF_000006845.1 (Betaproteobacteria); 38 of 67 orthologous groups present.

- DusA, tRNA-dihydrouridine synthase (COG0042; EC 1.3.1.91): NGO_RS00760 (WP_010356737.1, 334 aa), NGO_RS04425 (WP_003688483.1, 333 aa), NGO_RS08010 (WP_003689555.1, 338 aa)
- MiaA, tRNA A37 N6-isopentenylltransferase MiaA (COG0324; EC 2.5.1.75): NGO_RS04635 (WP_003698342.1, 313 aa)
- MiaB, tRNA A37 methylthiotransferase MiaB (COG0621; EC 2.8.4.3): NGO_RS00175 (WP_010950977.1, 442 aa)
- TsaB, tRNA A37 threonylcarbamoyladenosine modification protein TsaB (COG1214): NGO_RS00145 (WP_003687250.1, 225 aa)
- TsaC, tRNA A37 threonylcarbamoyladenosine synthetase subunit TsaC/SUA5/YrdC (COG0009; EC 2.7.7.87): NGO_RS07545 (WP_010358934.1, 206 aa), NGO_RS09755 (WP_003694482.1, 200 aa)
- TsaD, tRNA A37 threonylcarbamoyltransferase TsaD (COG0533; EC 2.3.1.234): NGO_RS00530 (WP_003687363.1, 354 aa)
- TsaE, tRNA A37 threonylcarbamoyladenosine biosynthesis protein TsaE (COG0802): NGO_RS07445 (WP_003703029.1, 153 aa)
- TcdA, tRNA A37 threonylcarbamoyladenosine dehydratase (COG1179): NGO_RS04715 (WP_003696991.1, 258 aa)
- Bud32, tRNA A37 threonylcarbamoyltransferase component Bud32 (COG3642): NGO_RS03455 (WP_003688791.1, 264 aa)
- TrmB, tRNA G46 N7-methylase TrmB (COG0220; EC 2.1.1.33): NGO_RS02915 (WP_003688973.1, 238 aa)
- TrmD, tRNA G37 N-methylase TrmD (COG0336; EC 2.1.1.228): NGO_RS00855 (WP_003687474.1, 249 aa)
- MnmA, tRNA U34 2-thiouridine synthase MnmA/TrmU, contains the PP-loop ATPase domain (COG0482; EC 2.8.1.13): NGO_RS05975 (WP_025456505.1, 367 aa)
- MnmE, tRNA U34 5-carboxymethylaminomethyl modifying GTPase MnmE/TrmE (COG0486): NGO_RS06355 (WP_003691594.1, 446 aa), NGO_RS10685 (WP_003687082.1, 448 aa)
- MnmG, tRNA U34 5-carboxymethylaminomethyl modifying enzyme MnmG/GidA (COG0445): NGO_RS08920 (WP_003690010.1, 631 aa)
- PcnB, tRNA nucleotidyltransferase/poly(A) polymerase (COG0617; EC 2.7.7.72): NGO_RS02130 (WP_010359904.1, 452 aa), NGO_RS03825 (WP_003706239.1, 410 aa)
- QueA, S-adenosylmethionine:tRNA-ribosyltransferase-isomerase (queuine synthetase) (COG0809; EC 2.4.99.17): NGO_RS00230 (WP_010950980.1, 346 aa)
- QueC, 7-cyano-7-deazaguanine synthase (queuosine biosynthesis) (COG0603; EC 6.3.4.20): NGO_RS00650 (WP_010950996.1, 224 aa)
- QueD, 6-pyruvoyl-tetrahydropterin synthase (COG0720; EC 4.1.2.50): NGO_RS00660 (WP_003704886.1, 140 aa)
- QueE, 7-carboxy-7-deazaguanine synthase NrdG/QueE (COG0602; EC:4.3.99.3): NGO_RS00670 (WP_025456391.1, 212 aa)
- QueFC, NADPH-dependent 7-cyano-7-deazaguanine reductase QueF, C-terminal domain (COG0780; EC 1.7.1.13): NGO_RS08355 (WP_003689837.1, 157 aa)
- SpoU, tRNA G18 (ribose-2'-O)-methylase SpoU (COG0566; EC 2.1.1.34): NGO_RS04075 (WP_003697046.1, 261 aa), NGO_RS04650 (WP_003706327.1, 250 aa)
- TadA, tRNA(Arg) A34 adenosine deaminase TadA (COG0590; EC 3.5.4.33): NGO_RS04640 (WP_003693308.1, 239 aa)
- RluF, tRNA(Tyr)-35 pseudouridylate synthase RluF (COG1187): NGO_RS02000 (WP_003687817.1, 252 aa), NGO_RS03060 (WP_003688930.1, 230 aa), NGO_RS03305 (WP_003695399.1, 349 aa)
- Tgt, Queuine/archaeosine tRNA-ribosyltransferase (COG0343; EC 2.4.2.29): NGO_RS01510 (WP_010951022.1, 371 aa)
- TilS, tRNA(Ile)-lysidine synthase TilS/MesJ or tRNA-C32 2-thiocytidine synthase TtcA (COG0037; EC 6.3.4.19;EC 2.8.1.-): NGO_RS02775 (WP_003692918.1, 319 aa), NGO_RS04080 (WP_003688589.1, 436 aa)
- Trm4, tRNA-C34 or C48 C5-methylase Trm4/Trm9 (COG0144; EC:2.1.1.229;EC 2.1.1.-): NGO_RS03360 (WP_003688821.1, 418 aa), NGO_RS09395 (WP_010951361.1, 419 aa)
- Trm7, tRNA-C32/G34 (ribose-2'-O)-methylase Trm7 (COG0293; EC 2.1.1.205): NGO_RS01970 (WP_003698155.1, 206 aa)
- TrmA, tRNA/tmRNA/rRNA uracil-C5-methylase, TrmA/RlmC/RlmD family (COG2265; EC 2.1.1.35;EC 2.1.1.189;EC 2.1.1.190): NGO_RS06600 (WP_003691661.1, 362 aa)
- TrmJ, tRNA-C32,U32 (ribose-2'-O)-methylase TrmJ or a related methyltransferase (COG0565; EC 2.1.1.200): NGO_RS03370 (WP_003688817.1, 271 aa)
- Dcm, tRNA-C38 C5-methylase DNMT2/TRDMT1 (COG0270; EC 2.1.1.204): NGO_RS01880 (WP_003687777.1, 374 aa), NGO_RS03400 (WP_003688809.1, 423 aa), NGO_RS04330 (WP_003693270.1, 312 aa), NGO_RS05755 (WP_228841280.1, 123 aa), NGO_RS05760 (WP_080229150.1, 196 aa), NGO_RS05950 (WP_003689650.1, 377 aa), NGO_RS08960 (WP_003690024.1, 330 aa), NGO_RS09500 (WP_003690264.1, 333 aa), NGO_RS10040 (WP_010951379.1, 315 aa)
- CmoM, tRNA-U34 5-carboxymethoxyuridine methylase CmoM (COG2227; EC:2.1.1.-): NGO_RS10515 (WP_010951399.1, 242 aa)
- TapT, tRNA-U47 aminocarboxypropyltransferase TapT (COG1187; EC:2.5.1.25): NGO_RS02000 (WP_003687817.1, 252 aa), NGO_RS03060 (WP_003688930.1, 230 aa), NGO_RS03305 (WP_003695399.1, 349 aa)
- TrmL, tRNA(Leu) C34 or U34 (ribose-2'-O)-methylase TrmL, contains SPOUT domain (COG0219; EC 2.1.1.207): NGO_RS08590 (WP_003689916.1, 154 aa)
- TrmO, tRNA (Thr-GGU) A37 N6-methylase (COG1720; EC 2.1.1.-): NGO_RS09715 (WP_003688090.1, 226 aa)
- TrmR, tRNA 5-hydroxyU34 O-methylase TrmR/YrrM (COG4122; EC 2.1.1.-): NGO_RS03745 (WP_003688686.1, 222 aa)
- Trm14, tRNA-G6 N2-methylase Trm14 (COG0116; EC 2.1.1.256): NGO_RS07460 (WP_004465704.1, 380 aa)
- TruA, tRNA-U38,U39,U40 pseudouridine synthase TruA (COG0101; EC 5.4.99.12): NGO_RS09050 (WP_010951355.1, 265 aa)
- TruB, tRNA-U55 pseudouridine synthase TruB (COG0130; EC 5.4.99.25): NGO_RS03225 (WP_003697163.1, 306 aa)
Not found in this genome: MiaE (COG4445), Pcc1 (COG2892), Trm11 (COG1041), MnmC (COG4121), QueG (COG1600), CCA1 (COG1746), Cgi121 (COG1617), Gcd14 (COG2519), Pus10 (COG1258), SEN2 (COG1676), SelU (COG2603), Tan1 (COG1818), Thg1 (COG4021), TiaS (COG1571), TmcA (COG1444), TmcAL (COG1323), Trl1 (COG5324), Trm5 (COG2520), TrmFO (COG1206), CmoB (COG0500), TrmK (COG2384), TrmN6 (COG4123), TrmY (COG1901), Trm1 (COG1867), Trm10 (COG2419), TruD (COG0585), Tyw1 (COG0731), Tyw3 (COG1590),  (COG2117)
